KBase model GCF_000312705.1: Inorganic Ion Transport and Metabolism
Organism: Anabaena sp. 90
10 reactions and 30 genes.
The model file names no subsystems; reactions are grouped by the subsystem or pathway that their identifiers have in BiGG, VMH, KEGG or MetaCyc, so a group may be only a fragment of its pathway.

reaction | equation | compartment | EC | gene rule | PMID
rxn05625_c0: nitrite transport in via proton symport, reversible | H+ [extracellular space] + Nitrite [extracellular space] <-> H+ [cytosol] + Nitrite [cytosol] | several | - | ANA_RS18610 | -
rxn05516_c0: Cadmium-translocating P-type ATPase | H2O [cytosol] + ATP [cytosol] + Cd2+ [cytosol] -> ADP [cytosol] + Phosphate [cytosol] + H+ [cytosol] + Cd2+ [extracellular space] | several | 3.6.3.3, 3.6.3.46, 3.A.3.-.- | ANA_RS04475 and ANA_RS12340 | -
rxn05555_c0: iron (II) transport via ABC system | H2O [cytosol] + ATP [cytosol] + Fe2+ [extracellular space] -> ADP [cytosol] + Phosphate [cytosol] + H+ [cytosol] + Fe2+ [cytosol] | several | - | ANA_RS13880 | -
rxn05145_c0: phosphate-transporting ATPase | H2O [cytosol] + ATP [cytosol] + Phosphate [extracellular space] <-> ADP [cytosol] + 2 Phosphate [cytosol] + H+ [cytosol] | several | 3.6.3.27, 3.A.1.7.-, 7.3.2.1 | ANA_RS08655 and ANA_RS15765 and ANA_RS08605 and ANA_RS05360 and ANA_RS08590 and ANA_RS08645 and ANA_RS08650 and ANA_RS15365 and ANA_RS08595 and ANA_RS01625 and ANA_RS08660 and ANA_RS08600 | -
rxn05150_c0: zinc transport via ABC system | H2O [cytosol] + ATP [cytosol] + Zn2+ [extracellular space] -> ADP [cytosol] + Phosphate [cytosol] + Zn2+ [cytosol] + H+ [cytosol] | several | 3.A.1.15.-, 7.2.2.s | ANA_RS01990 and ANA_RS03540 and ANA_RS05905 | -
rxn10168_c0: K(+)-importing ATPase | H2O [cytosol] + ATP [cytosol] + K+ [extracellular space] -> ADP [cytosol] + Phosphate [cytosol] + H+ [cytosol] + K+ [cytosol] | several | 3.6.3.10, 3.6.3.12, 7.2.2.d | (ANA_RS06375 and ANA_RS09320) or (ANA_RS09325 and ANA_RS06380) or (ANA_RS09315 and ANA_RS06370) | -
rxn05153_c0: sulfate-transporting ATPase | H2O [cytosol] + ATP [cytosol] + Sulfate [extracellular space] -> ADP [cytosol] + Phosphate [cytosol] + Sulfate [cytosol] + H+ [cytosol] | several | 3.6.3.25 | ANA_RS05340 and ANA_RS02445 and ANA_RS05320 and ANA_RS05325 and ANA_RS05335 | -
rxn05195_c0: ATP phosphohydrolase (ferric-ion-transporting) | H2O [cytosol] + ATP [cytosol] + fe3 [extracellular space] -> ADP [cytosol] + Phosphate [cytosol] + H+ [cytosol] + fe3 [cytosol] | several | 3.6.3.30, 7.2.2.e | - | -
rxn10343_c0: Mercury (Hg+2) ABC transporter | H2O [cytosol] + ATP [cytosol] + Hg2+ [cytosol] -> ADP [cytosol] + Phosphate [cytosol] + H+ [cytosol] + Hg2+ [extracellular space] | several | - | ANA_RS04475 and ANA_RS12340 | -
rxn05176_c0: thiosulfate transport via ABC system | H2O [cytosol] + ATP [cytosol] + H2S2O3 [extracellular space] -> ADP [cytosol] + Phosphate [cytosol] + H+ [cytosol] + H2S2O3 [cytosol] | several | 3.6.3.25, 7.3.2.d | (ANA_RS05325 and ANA_RS05320) or ANA_RS02445 | -

Genes: ANA_RS18610, ANA_RS04475, ANA_RS12340, ANA_RS13880, ANA_RS08655, ANA_RS15765, ANA_RS08605, ANA_RS05360, ANA_RS08590, ANA_RS08645, ANA_RS08650, ANA_RS15365, ANA_RS08595, ANA_RS01625, ANA_RS08660, ANA_RS08600, ANA_RS01990, ANA_RS03540, ANA_RS05905, ANA_RS06375, ANA_RS09320, ANA_RS09325, ANA_RS06380, ANA_RS09315, ANA_RS06370, ANA_RS05340, ANA_RS02445, ANA_RS05320, ANA_RS05325, ANA_RS05335